A KEGG organism pathway
Organism: Herpailurus yagouaroundi (jaguarundi) (Eukaryotes > Animals > Mammals > Carnivora)
Projected from a reference pathway through KEGG orthologs, so not all of it need apply to this organism.

[Genes]
  FUCA2 (121013362): plasma alpha-L-fucosidase isoform X1 [K01206; EC 3.2.1.51]
  MAN2B1 (121014027): lysosomal alpha-mannosidase isoform X1 [K12311; EC 3.2.1.24]
  NEU4 (121014304): sialidase-4 isoform X1 [K12357; EC 3.2.1.18]
  NEU2 (121014412): sialidase-2 [K12357; EC 3.2.1.18]
  GBA1 (121015641): lysosomal acid glucosylceramidase isoform X1 [K01201; EC 3.2.1.45]
  ENGASE (121018007): cytosolic endo-beta-N-acetylglucosaminidase isoform X1 [K01227; EC 3.2.1.96]
  HEXD (121018100): hexosaminidase D isoform X1 [K14459; EC 3.2.1.52]
  NEU1 (121022340): sialidase-1 [K01186; EC 3.2.1.18]
  FUCA1 (121023123): tissue alpha-L-fucosidase [K01206; EC 3.2.1.51]
  MANBA (121031846): beta-mannosidase isoform X1 [K01192; EC 3.2.1.25]
  GLB1 (121033426): beta-galactosidase isoform X1 [K12309; EC 3.2.1.23]
  GBA2 (121034639): non-lysosomal glucosylceramidase [K17108; EC 3.2.1.45]
  NEU3 (121039279): sialidase-3 isoform X1 [K12357; EC 3.2.1.18]
  AGA (121039644): N(4)-(beta-N-acetylglucosaminyl)-L-asparaginase [K01444; EC 3.5.1.26]
  HEXA (121041953): beta-hexosaminidase subunit alpha isoform X1 [K12373; EC 3.2.1.52]
  MAN2C1 (121042012): alpha-mannosidase 2C1 [K01191; EC 3.2.1.24]
  MAN2B2 (121043298): LOW QUALITY PROTEIN: epididymis-specific alpha-mannosidase [K12312; EC 3.2.1.24]

This pathway is Other glycan degradation - Herpailurus yagouaroundi (jaguarundi).
KEGG pathway pyu00511
Class: Metabolism > Glycan biosynthesis and metabolism

[Related pathways]
  N-Glycan biosynthesis; Glycosphingolipid biosynthesis - ganglio series
